Valine, leucine and isoleucine biosynthesis - Avibacterium paragallinarum
KEGG pathway apag00290
Organism: Avibacterium paragallinarum (Prokaryotes > Bacteria > other Gammaproteobacteria > Avibacterium)
Genes are placed on KEGG's reference pathway by orthology. The organism may not use every step.
Class: Metabolism > Amino acid metabolism

Valine/isoleucine biosynthesis, pyruvate => valine / 2-oxobutanoate => isoleucine (module M00019, complete in this genome)
1) Pyruvate => (S)-2-Acetolactate. (S)-2-Acetolactate + CO2 <=> 2 Pyruvate (R00226, EC 2.2.1.6). Catalysed by acetolactate synthase I/II/III large subunit: EIA51_04945, EIA51_10955; acetolactate synthase I/III small subunit: ilvN (EIA51_04950); acetolactate synthase II small subunit: EIA51_10960.
2) (S)-2-Acetolactate <=> 3-Hydroxy-3-methyl-2-oxobutanoic acid (R05071, EC 1.1.1.86). Catalysed by ketol-acid reductoisomerase: EIA51_00315.
3) 3-Hydroxy-3-methyl-2-oxobutanoic acid <=> (R)-2,3-Dihydroxy-3-methylbutanoate. (R)-2,3-Dihydroxy-3-methylbutanoate + NADP+ <=> 3-Hydroxy-3-methyl-2-oxobutanoic acid + NADPH + H+ (R04440, EC 1.1.1.86). Catalysed by ketol-acid reductoisomerase: EIA51_00315.
Alternative to steps 2-3: (S)-2-Acetolactate => (R)-2,3-Dihydroxy-3-methylbutanoate. (R)-2,3-Dihydroxy-3-methylbutanoate + NADP+ <=> (S)-2-Acetolactate + NADPH + H+ (R04439, EC 1.1.1.86). Catalysed by ketol-acid reductoisomerase: EIA51_00315.
4) (R)-2,3-Dihydroxy-3-methylbutanoate => 3-Methyl-2-oxobutanoic acid. (R)-2,3-Dihydroxy-3-methylbutanoate <=> 3-Methyl-2-oxobutanoic acid + H2O (R04441, EC 4.2.1.9). Catalysed by dihydroxy-acid dehydratase: EIA51_10965.
5) 3-Methyl-2-oxobutanoic acid => L-Valine. L-Valine + 2-Oxoglutarate <=> 3-Methyl-2-oxobutanoic acid + L-Glutamate (R01214, EC 2.6.1.42). Catalysed by branched-chain amino acid aminotransferase: EIA51_05125.
6) New starting compound: 2-Oxobutanoate => (S)-2-Aceto-2-hydroxybutanoate. Pyruvate + 2-Oxobutanoate <=> (S)-2-Aceto-2-hydroxybutanoate + CO2 (R08648, EC 2.2.1.6). Catalysed by acetolactate synthase I/II/III large subunit: EIA51_04945, EIA51_10955; acetolactate synthase I/III small subunit: ilvN; acetolactate synthase II small subunit: EIA51_10960.
7) (S)-2-Aceto-2-hydroxybutanoate <=> (R)-3-Hydroxy-3-methyl-2-oxopentanoate (R05069, EC 1.1.1.86). Catalysed by ketol-acid reductoisomerase: EIA51_00315.
8) (R)-3-Hydroxy-3-methyl-2-oxopentanoate <=> (R)-2,3-Dihydroxy-3-methylpentanoate. (R)-2,3-Dihydroxy-3-methylpentanoate + NADP+ <=> (R)-3-Hydroxy-3-methyl-2-oxopentanoate + NADPH + H+ (R05068, EC 1.1.1.86). Catalysed by ketol-acid reductoisomerase: EIA51_00315.
9) (R)-2,3-Dihydroxy-3-methylpentanoate => (S)-3-Methyl-2-oxopentanoic acid. (R)-2,3-Dihydroxy-3-methylpentanoate <=> (S)-3-Methyl-2-oxopentanoic acid + H2O (R05070, EC 4.2.1.9). Catalysed by dihydroxy-acid dehydratase: EIA51_10965.
10) (S)-3-Methyl-2-oxopentanoic acid => L-Isoleucine. L-Isoleucine + 2-Oxoglutarate <=> (S)-3-Methyl-2-oxopentanoic acid + L-Glutamate (R02199, EC 2.6.1.42). Catalysed by branched-chain amino acid aminotransferase: EIA51_05125.

Leucine biosynthesis, 2-oxoisovalerate => 2-oxoisocaproate (module M00432, partly present)
1) 3-Methyl-2-oxobutanoic acid + Acetyl-CoA => alpha-Isopropylmalate. alpha-Isopropylmalate + CoA <=> Acetyl-CoA + 3-Methyl-2-oxobutanoic acid + H2O (R01213, EC 2.3.3.13). Catalysed by 2-isopropylmalate synthase: EIA51_09320.
2) alpha-Isopropylmalate <=> (2R,3S)-3-Isopropylmalate. alpha-Isopropylmalate <=> 2-Isopropylmaleate + H2O (R03968, EC 4.2.1.33). Catalysed by 3-isopropylmalate/(R)-2-methylmalate dehydratase small subunit: leuD (EIA51_09305). Then: (2R,3S)-3-Isopropylmalate <=> 2-Isopropylmaleate + H2O (R04001, EC 4.2.1.33). Catalysed by 3-isopropylmalate/(R)-2-methylmalate dehydratase small subunit: leuD.
3) (2R,3S)-3-Isopropylmalate => 4-Methyl-2-oxopentanoate. (2R,3S)-3-Isopropylmalate + NAD+ <=> (2S)-2-Isopropyl-3-oxosuccinate + NADH + H+ (R04426, EC 1.1.1.85). Catalysed by 3-isopropylmalate dehydrogenase: leuB (EIA51_09315). Then: 4-Methyl-2-oxopentanoate + CO2 <=> (2S)-2-Isopropyl-3-oxosuccinate (R01652). Non-enzymatic.

Further reactions
L-Threonine => 2-Oxobutanoate. L-Threonine <=> 2-Oxobutanoate + Ammonia (R00996, EC 4.3.1.19). Catalysed by threonine dehydratase: ilvA (EIA51_10975).
(R)-2-Methylmalate => 2-Methylmaleate. (R)-2-Methylmalate <=> 2-Methylmaleate + H2O (R03896, EC 4.2.1.35). Catalysed by 3-isopropylmalate/(R)-2-methylmalate dehydratase small subunit: leuD.
2-Methylmaleate => D-erythro-3-Methylmalate. 2-Methylmaleate + H2O <=> D-erythro-3-Methylmalate (R03898, EC 4.2.1.35). Catalysed by 3-isopropylmalate/(R)-2-methylmalate dehydratase small subunit: leuD.
D-erythro-3-Methylmalate => 2-Oxobutanoate. 2-Oxobutanoate + CO2 + NADH + H+ <=> D-erythro-3-Methylmalate + NAD+ (R00994, EC 1.1.1.85). Catalysed by 3-isopropylmalate dehydrogenase: leuB.
3-Methyl-2-oxobutanoic acid <=> L-Valine. L-Valine + Pyruvate <=> 3-Methyl-2-oxobutanoic acid + L-Alanine (R01215, EC 2.6.1.66). Catalysed by alanine-synthesizing transaminase: EIA51_03770.
L-Leucine <=> 4-Methyl-2-oxopentanoate. L-Leucine + 2-Oxoglutarate <=> 4-Methyl-2-oxopentanoate + L-Glutamate (R01090, EC 2.6.1.42). Catalysed by branched-chain amino acid aminotransferase: EIA51_05125.

Modules complete in this genome
Valine/isoleucine biosynthesis, pyruvate => valine / 2-oxobutanoate => isoleucine (M00019)
Isoleucine biosynthesis, threonine => 2-oxobutanoate => isoleucine (M00570)
